A KEGG organism pathway
Organism: Enterobacter bugandensis (Prokaryotes > Bacteria > Enterobacteria > Enterobacter)
The steps and any description are KEGG's general ones. This genome's genes are matched to them by orthology.

## Reaction sequence 1
1) Acetyl-[acyl-carrier protein] + Malonyl-[acyl-carrier protein] => Acetoacetyl-[acp]. Acetyl-[acyl-carrier protein] + Malonyl-[acyl-carrier protein] <=> Acetoacetyl-[acp] + CO2 + Acyl-carrier protein (R04355, EC 2.3.1.179, 2.3.1.41). Catalysed by 3-oxoacyl-[acyl-carrier-protein] synthase I: FAI37_08175, fabB (FAI37_13420); 3-oxoacyl-[acyl-carrier-protein] synthase II: FAI37_08160, fabF (FAI37_21000).
2) Acetoacetyl-[acp] <=> (3R)-3-Hydroxybutanoyl-[acyl-carrier protein]. (3R)-3-Hydroxybutanoyl-[acyl-carrier protein] + NADP+ <=> Acetoacetyl-[acp] + NADPH + H+ (R04533, EC 1.1.1.100). Catalysed by 3-oxoacyl-[acyl-carrier protein] reductase: FAI37_00675, fabG (FAI37_08165), fabG (FAI37_21010).
3) (3R)-3-Hydroxybutanoyl-[acyl-carrier protein] <=> But-2-enoyl-[acyl-carrier protein]. (3R)-3-Hydroxybutanoyl-[acyl-carrier protein] <=> But-2-enoyl-[acyl-carrier protein] + H2O (R04428, EC 4.2.1.59). Catalysed by 3-hydroxyacyl-[acyl-carrier protein] dehydratase / trans-2-decenoyl-[acyl-carrier protein] isomerase: fabA (FAI37_21765); 3-hydroxyacyl-[acyl-carrier-protein] dehydratase: fabZ (FAI37_02495).
4) But-2-enoyl-[acyl-carrier protein] <=> Butyryl-[acp]. Butyryl-[acp] + NAD+ <=> But-2-enoyl-[acyl-carrier protein] + NADH + H+ (R04429, EC 1.3.1.9). Catalysed by enoyl-[acyl-carrier protein] reductase I: fabI (FAI37_16770). Alternatively: Butyryl-[acp] + NADP+ <=> But-2-enoyl-[acyl-carrier protein] + NADPH + H+ (R04430, EC 1.3.1.10). Catalysed by enoyl-[acyl-carrier protein] reductase I: fabI.
5) Butyryl-[acp] + Malonyl-[acyl-carrier protein] => 3-Oxohexanoyl-[acp]. Butyryl-[acp] + Malonyl-[acyl-carrier protein] <=> 3-Oxohexanoyl-[acp] + CO2 + Acyl-carrier protein (R04952, EC 2.3.1.179, 2.3.1.41). Catalysed by 3-oxoacyl-[acyl-carrier-protein] synthase I: FAI37_08175, fabB; 3-oxoacyl-[acyl-carrier-protein] synthase II: FAI37_08160, fabF.
6) 3-Oxohexanoyl-[acp] <=> (3R)-3-Hydroxyhexanoyl-[acyl-carrier protein]. (3R)-3-Hydroxyhexanoyl-[acyl-carrier protein] + NADP+ <=> 3-Oxohexanoyl-[acp] + NADPH + H+ (R04953, EC 1.1.1.100). Catalysed by 3-oxoacyl-[acyl-carrier protein] reductase: FAI37_00675, fabG.
7) (3R)-3-Hydroxyhexanoyl-[acyl-carrier protein] <=> trans-Hex-2-enoyl-[acp]. (3R)-3-Hydroxyhexanoyl-[acyl-carrier protein] <=> trans-Hex-2-enoyl-[acp] + H2O (R04954, EC 4.2.1.59). Catalysed by 3-hydroxyacyl-[acyl-carrier protein] dehydratase / trans-2-decenoyl-[acyl-carrier protein] isomerase: fabA; 3-hydroxyacyl-[acyl-carrier-protein] dehydratase: fabZ.
8) trans-Hex-2-enoyl-[acp] <=> Hexanoyl-[acp]. Hexanoyl-[acp] + NAD+ <=> trans-Hex-2-enoyl-[acp] + NADH + H+ (R04955, EC 1.3.1.9). Catalysed by enoyl-[acyl-carrier protein] reductase I: fabI. Alternatively: Hexanoyl-[acp] + NADP+ <=> trans-Hex-2-enoyl-[acp] + NADPH + H+ (R04956, EC 1.3.1.10). Catalysed by enoyl-[acyl-carrier protein] reductase I: fabI.
9) Hexanoyl-[acp] + Malonyl-[acyl-carrier protein] => 3-Oxooctanoyl-[acp]. Hexanoyl-[acp] + Malonyl-[acyl-carrier protein] <=> 3-Oxooctanoyl-[acp] + CO2 + Acyl-carrier protein (R04957, EC 2.3.1.179, 2.3.1.41). Catalysed by 3-oxoacyl-[acyl-carrier-protein] synthase I: FAI37_08175, fabB; 3-oxoacyl-[acyl-carrier-protein] synthase II: FAI37_08160, fabF.
10) 3-Oxooctanoyl-[acp] <=> (3R)-3-Hydroxyoctanoyl-[acyl-carrier protein]. (3R)-3-Hydroxyoctanoyl-[acyl-carrier protein] + NADP+ <=> 3-Oxooctanoyl-[acp] + NADPH + H+ (R04536, EC 1.1.1.100). Catalysed by 3-oxoacyl-[acyl-carrier protein] reductase: FAI37_00675, fabG.
11) (3R)-3-Hydroxyoctanoyl-[acyl-carrier protein] <=> trans-Oct-2-enoyl-[acp]. (3R)-3-Hydroxyoctanoyl-[acyl-carrier protein] <=> trans-Oct-2-enoyl-[acp] + H2O (R04537, EC 4.2.1.59). Catalysed by 3-hydroxyacyl-[acyl-carrier protein] dehydratase / trans-2-decenoyl-[acyl-carrier protein] isomerase: fabA; 3-hydroxyacyl-[acyl-carrier-protein] dehydratase: fabZ.
12) trans-Oct-2-enoyl-[acp] <=> Octanoyl-[acp]. Octanoyl-[acp] + NAD+ <=> trans-Oct-2-enoyl-[acp] + NADH + H+ (R04958, EC 1.3.1.9). Catalysed by enoyl-[acyl-carrier protein] reductase I: fabI. Alternatively: Octanoyl-[acp] + NADP+ <=> trans-Oct-2-enoyl-[acp] + NADPH + H+ (R04959, EC 1.3.1.10). Catalysed by enoyl-[acyl-carrier protein] reductase I: fabI.
13) Octanoyl-[acp] + Malonyl-[acyl-carrier protein] => 3-Oxodecanoyl-[acp]. Octanoyl-[acp] + Malonyl-[acyl-carrier protein] <=> 3-Oxodecanoyl-[acp] + CO2 + Acyl-carrier protein (R04960, EC 2.3.1.179, 2.3.1.41). Catalysed by 3-oxoacyl-[acyl-carrier-protein] synthase I: FAI37_08175, fabB; 3-oxoacyl-[acyl-carrier-protein] synthase II: FAI37_08160, fabF.
14) 3-Oxodecanoyl-[acp] <=> (3R)-3-Hydroxydecanoyl-[acyl-carrier protein]. (3R)-3-Hydroxydecanoyl-[acyl-carrier protein] + NADP+ <=> 3-Oxodecanoyl-[acp] + NADPH (R04534, EC 1.1.1.100). Catalysed by 3-oxoacyl-[acyl-carrier protein] reductase: FAI37_00675, fabG.
15) (3R)-3-Hydroxydecanoyl-[acyl-carrier protein] <=> trans-Dec-2-enoyl-[acp]. (3R)-3-Hydroxydecanoyl-[acyl-carrier protein] <=> trans-Dec-2-enoyl-[acp] + H2O (R04535, EC 4.2.1.59). Catalysed by 3-hydroxyacyl-[acyl-carrier protein] dehydratase / trans-2-decenoyl-[acyl-carrier protein] isomerase: fabA; 3-hydroxyacyl-[acyl-carrier-protein] dehydratase: fabZ.
16) trans-Dec-2-enoyl-[acp] <=> Decanoyl-[acp]. Decanoyl-[acp] + NAD+ <=> trans-Dec-2-enoyl-[acp] + NADH + H+ (R04961, EC 1.3.1.9). Catalysed by enoyl-[acyl-carrier protein] reductase I: fabI. Alternatively: Decanoyl-[acp] + NADP+ <=> trans-Dec-2-enoyl-[acp] + NADPH + H+ (R04962, EC 1.3.1.10). Catalysed by enoyl-[acyl-carrier protein] reductase I: fabI.
17) Decanoyl-[acp] + Malonyl-[acyl-carrier protein] => 3-Oxododecanoyl-[acp]. Decanoyl-[acp] + Malonyl-[acyl-carrier protein] <=> 3-Oxododecanoyl-[acp] + CO2 + Acyl-carrier protein (R04963, EC 2.3.1.179, 2.3.1.41). Catalysed by 3-oxoacyl-[acyl-carrier-protein] synthase I: FAI37_08175, fabB; 3-oxoacyl-[acyl-carrier-protein] synthase II: FAI37_08160, fabF.
18) 3-Oxododecanoyl-[acp] <=> (3R)-3-Hydroxydodecanoyl-[acyl-carrier protein]. (3R)-3-Hydroxydodecanoyl-[acyl-carrier protein] + NADP+ <=> 3-Oxododecanoyl-[acp] + NADPH + H+ (R04964, EC 1.1.1.100). Catalysed by 3-oxoacyl-[acyl-carrier protein] reductase: FAI37_00675, fabG.
19) (3R)-3-Hydroxydodecanoyl-[acyl-carrier protein] <=> trans-Dodec-2-enoyl-[acp]. (3R)-3-Hydroxydodecanoyl-[acyl-carrier protein] <=> trans-Dodec-2-enoyl-[acp] + H2O (R04965, EC 4.2.1.59). Catalysed by 3-hydroxyacyl-[acyl-carrier protein] dehydratase / trans-2-decenoyl-[acyl-carrier protein] isomerase: fabA; 3-hydroxyacyl-[acyl-carrier-protein] dehydratase: fabZ.
20) trans-Dodec-2-enoyl-[acp] <=> Dodecanoyl-[acyl-carrier protein]. Dodecanoyl-[acyl-carrier protein] + NAD+ <=> trans-Dodec-2-enoyl-[acp] + NADH + H+ (R04724, EC 1.3.1.9). Catalysed by enoyl-[acyl-carrier protein] reductase I: fabI. Alternatively: Dodecanoyl-[acyl-carrier protein] + NADP+ <=> trans-Dodec-2-enoyl-[acp] + NADPH + H+ (R04725, EC 1.3.1.10). Catalysed by enoyl-[acyl-carrier protein] reductase I: fabI.
21) Dodecanoyl-[acyl-carrier protein] + Malonyl-[acyl-carrier protein] => 3-Oxotetradecanoyl-[acp]. Dodecanoyl-[acyl-carrier protein] + Malonyl-[acyl-carrier protein] <=> 3-Oxotetradecanoyl-[acp] + CO2 + Acyl-carrier protein (R04726, EC 2.3.1.179, 2.3.1.41). Catalysed by 3-oxoacyl-[acyl-carrier-protein] synthase I: FAI37_08175, fabB; 3-oxoacyl-[acyl-carrier-protein] synthase II: FAI37_08160, fabF.
22) 3-Oxotetradecanoyl-[acp] <=> (3R)-3-Hydroxytetradecanoyl-[acyl-carrier protein]. (3R)-3-Hydroxytetradecanoyl-[acyl-carrier protein] + NADP+ <=> 3-Oxotetradecanoyl-[acp] + NADPH + H+ (R04566, EC 1.1.1.100). Catalysed by 3-oxoacyl-[acyl-carrier protein] reductase: FAI37_00675, fabG.
23) (3R)-3-Hydroxytetradecanoyl-[acyl-carrier protein] <=> trans-Tetradec-2-enoyl-[acp]. (3R)-3-Hydroxytetradecanoyl-[acyl-carrier protein] <=> trans-Tetradec-2-enoyl-[acp] + H2O (R04568, EC 4.2.1.59). Catalysed by 3-hydroxyacyl-[acyl-carrier protein] dehydratase / trans-2-decenoyl-[acyl-carrier protein] isomerase: fabA; 3-hydroxyacyl-[acyl-carrier-protein] dehydratase: fabZ.
24) trans-Tetradec-2-enoyl-[acp] <=> Tetradecanoyl-[acp]. Tetradecanoyl-[acp] + NAD+ <=> trans-Tetradec-2-enoyl-[acp] + NADH + H+ (R04966, EC 1.3.1.9). Catalysed by enoyl-[acyl-carrier protein] reductase I: fabI. Alternatively: Tetradecanoyl-[acp] + NADP+ <=> trans-Tetradec-2-enoyl-[acp] + NADPH + H+ (R04967, EC 1.3.1.10). Catalysed by enoyl-[acyl-carrier protein] reductase I: fabI.
25) Tetradecanoyl-[acp] + Malonyl-[acyl-carrier protein] => 3-Oxohexadecanoyl-[acp]. Tetradecanoyl-[acp] + Malonyl-[acyl-carrier protein] <=> 3-Oxohexadecanoyl-[acp] + CO2 + Acyl-carrier protein (R04968, EC 2.3.1.179, 2.3.1.41). Catalysed by 3-oxoacyl-[acyl-carrier-protein] synthase I: FAI37_08175, fabB; 3-oxoacyl-[acyl-carrier-protein] synthase II: FAI37_08160, fabF.
26) 3-Oxohexadecanoyl-[acp] <=> (3R)-3-Hydroxypalmitoyl-[acyl-carrier protein]. (3R)-3-Hydroxypalmitoyl-[acyl-carrier protein] + NADP+ <=> 3-Oxohexadecanoyl-[acp] + NADPH + H+ (R04543, EC 1.1.1.100). Catalysed by 3-oxoacyl-[acyl-carrier protein] reductase: FAI37_00675, fabG.
27) (3R)-3-Hydroxypalmitoyl-[acyl-carrier protein] <=> trans-Hexadec-2-enoyl-[acp]. (3R)-3-Hydroxypalmitoyl-[acyl-carrier protein] <=> trans-Hexadec-2-enoyl-[acp] + H2O (R04544, EC 4.2.1.59). Catalysed by 3-hydroxyacyl-[acyl-carrier protein] dehydratase / trans-2-decenoyl-[acyl-carrier protein] isomerase: fabA; 3-hydroxyacyl-[acyl-carrier-protein] dehydratase: fabZ.
28) trans-Hexadec-2-enoyl-[acp] <=> Hexadecanoyl-[acp]. Hexadecanoyl-[acp] + NAD+ <=> trans-Hexadec-2-enoyl-[acp] + NADH + H+ (R04969, EC 1.3.1.9). Catalysed by enoyl-[acyl-carrier protein] reductase I: fabI. Alternatively: Hexadecanoyl-[acp] + NADP+ <=> trans-Hexadec-2-enoyl-[acp] + NADPH + H+ (R04970, EC 1.3.1.10). Catalysed by enoyl-[acyl-carrier protein] reductase I: fabI.

## Reaction sequence 2 (genes listed for only part of it)
1) Acetyl-CoA <=> Malonyl-CoA. ATP + Acetyl-CoA + HCO3- <=> ADP + Orthophosphate + Malonyl-CoA (R00742, EC 6.4.1.2). Catalysed by acetyl-CoA carboxylase, biotin carboxylase subunit: accC (FAI37_08995); acetyl-CoA carboxylase carboxyl transferase subunit alpha: accA (FAI37_02470); acetyl-CoA carboxylase carboxyl transferase subunit beta: accD (FAI37_13455); acetyl-CoA carboxylase biotin carboxyl carrier protein: accB (FAI37_09000).
2) Malonyl-CoA => Malonyl-[acyl-carrier protein]. Malonyl-CoA + Acyl-carrier protein <=> CoA + Malonyl-[acyl-carrier protein] (R01626, EC 2.3.1.39). Catalysed by [acyl-carrier-protein] S-malonyltransferase: fabD (FAI37_21015).
3) From the substrate of step 1: Acetyl-CoA => Acetyl-[acyl-carrier protein]. Reaction R01624. No gene is listed for this step.
4) Acetyl-[acyl-carrier protein] + Malonyl-[acyl-carrier protein] => Acetoacetyl-[acp]. Reaction R04355 (FAI37_08175, fabB, FAI37_08160, fabF), as in step 1 of reaction sequence 1.
* Alternative to steps 3-4: Acetyl-CoA + Malonyl-[acyl-carrier protein] => Acetoacetyl-[acp]. Acetyl-CoA + Malonyl-[acyl-carrier protein] <=> Acetoacetyl-[acp] + CoA + CO2 (R10707, EC 2.3.1.180). Catalysed by 3-oxoacyl-[acyl-carrier-protein] synthase III: FAI37_21020.

## Further reactions
* Hexadecanoic acid => Palmitoyl-CoA. ATP + Hexadecanoic acid + CoA <=> AMP + Palmitoyl-CoA + Diphosphate (R01280, EC 6.2.1.3). Catalysed by long-chain-fatty-acid---CoA ligase: fadD (FAI37_15915).
* Acyl-[acyl-carrier protein] + Malonyl-[acyl-carrier protein] => 3-Oxoacyl-[acyl-carrier protein]. Acyl-[acyl-carrier protein] + Malonyl-[acyl-carrier protein] <=> 3-Oxoacyl-[acyl-carrier protein] + CO2 + Acyl-carrier protein (R02768, EC 2.3.1.179, 2.3.1.41). Catalysed by 3-oxoacyl-[acyl-carrier-protein] synthase I: FAI37_08175, fabB; 3-oxoacyl-[acyl-carrier-protein] synthase II: FAI37_08160, fabF.
* 3-Oxoacyl-[acyl-carrier protein] <=> (3R)-3-Hydroxyacyl-[acyl-carrier protein]. (3R)-3-Hydroxyacyl-[acyl-carrier protein] + NADP+ <=> 3-Oxoacyl-[acyl-carrier protein] + NADPH + H+ (R02767, EC 1.1.1.100). Catalysed by 3-oxoacyl-[acyl-carrier protein] reductase: FAI37_00675, fabG.
* (3R)-3-Hydroxyacyl-[acyl-carrier protein] <=> trans-2,3-Dehydroacyl-[acyl-carrier protein]. (3R)-3-Hydroxyacyl-[acyl-carrier protein] <=> trans-2,3-Dehydroacyl-[acyl-carrier protein] + H2O (R10208, EC 4.2.1.59). Catalysed by 3-hydroxyacyl-[acyl-carrier protein] dehydratase / trans-2-decenoyl-[acyl-carrier protein] isomerase: fabA; 3-hydroxyacyl-[acyl-carrier-protein] dehydratase: fabZ.
* trans-2,3-Dehydroacyl-[acyl-carrier protein] <=> Acyl-[acyl-carrier protein]. Acyl-[acyl-carrier protein] + NAD+ <=> trans-2,3-Dehydroacyl-[acyl-carrier protein] + NADH + H+ (R01403, EC 1.3.1.9). Catalysed by enoyl-[acyl-carrier protein] reductase I: fabI.
* trans-2,3-Dehydroacyl-[acyl-carrier protein] <=> Acyl-[acyl-carrier protein]. Acyl-[acyl-carrier protein] + NADP+ <=> trans-2,3-Dehydroacyl-[acyl-carrier protein] + NADPH + H+ (R01404, EC 1.3.1.10). Catalysed by enoyl-[acyl-carrier protein] reductase I: fabI.
* Hexadecanoyl-[acp] + Malonyl-[acyl-carrier protein] => 3-Oxostearoyl-[acp]. Hexadecanoyl-[acp] + Malonyl-[acyl-carrier protein] <=> 3-Oxostearoyl-[acp] + Acyl-carrier protein + CO2 (R07762, EC 2.3.1.179, 2.3.1.41). Catalysed by 3-oxoacyl-[acyl-carrier-protein] synthase I: FAI37_08175, fabB; 3-oxoacyl-[acyl-carrier-protein] synthase II: FAI37_08160, fabF.
* 3-Oxostearoyl-[acp] <=> (3R)-3-Hydroxyoctadecanoyl-[acyl-carrier protein]. 3-Oxostearoyl-[acp] + NADPH + H+ <=> (3R)-3-Hydroxyoctadecanoyl-[acyl-carrier protein] + NADP+ (R07763, EC 1.1.1.100). Catalysed by 3-oxoacyl-[acyl-carrier protein] reductase: FAI37_00675, fabG.
* (3R)-3-Hydroxyoctadecanoyl-[acyl-carrier protein] <=> (2E)-Octadecenoyl-[acp]. (3R)-3-Hydroxyoctadecanoyl-[acyl-carrier protein] <=> (2E)-Octadecenoyl-[acp] + H2O (R07764, EC 2.3.1.-, 4.2.1.-). Catalysed by 3-hydroxyacyl-[acyl-carrier-protein] dehydratase: fabZ.
* (2E)-Octadecenoyl-[acp] <=> Octadecanoyl-[acyl-carrier protein]. (2E)-Octadecenoyl-[acp] + NADH + H+ <=> Octadecanoyl-[acyl-carrier protein] + NAD+ (R07765, EC 1.3.1.9). Catalysed by enoyl-[acyl-carrier protein] reductase I: fabI.
* trans-Dec-2-enoyl-[acp] <=> cis-Dec-3-enoyl-[acp] (R07639, EC 5.3.3.14). Catalysed by 3-hydroxyacyl-[acyl-carrier protein] dehydratase / trans-2-decenoyl-[acyl-carrier protein] isomerase: fabA.
* Long-chain fatty acid => Long-chain acyl-CoA. ATP + Long-chain fatty acid + CoA <=> AMP + Diphosphate + Long-chain acyl-CoA (R00390, EC 6.2.1.3). Catalysed by long-chain-fatty-acid---CoA ligase: fadD.

Name of this pathway: Fatty acid biosynthesis - Enterobacter bugandensis
KEGG pathway ebg00061
Class: Metabolism > Lipid metabolism

## Modules complete in this genome
* beta-Oxidation, acyl-CoA synthesis (M00086)
* Fatty acid biosynthesis, initiation (M00082)
* Fatty acid biosynthesis, elongation (M00083)
